A KEGG organism pathway
Organism: Hydrogenovibrio crunogenus (Prokaryotes > Bacteria > other Gammaproteobacteria > Hydrogenovibrio)
Genes are placed on KEGG's reference pathway by orthology. The organism may not use every step.
Only part of this genome's gene assignments is listed here.

[Genes]
Tcr_1239: DNA ligase, NAD-dependent [K01972; EC 6.5.1.2]
Tcr_1115: DNA polymerase III, alpha subunit [K02337; EC 2.7.7.7]
Tcr_0002: DNA polymerase III, beta subunit [K02338; EC 2.7.7.7]
Tcr_1749: DNA polymerase III, chi subunit [K02339; EC 2.7.7.7]
Tcr_0481: DNA polymerase III, delta subunit [K02340; EC 2.7.7.7]
Tcr_0719: DNA polymerase III, delta prime subunit [K02341; EC 2.7.7.7]
Tcr_0218: Exonuclease [K02342; EC 2.7.7.7]
Tcr_0930: DNA polymerase III, epsilon subunit [K02342; EC 2.7.7.7]
Tcr_1120: Exonuclease [K02342; EC 2.7.7.7]
Tcr_1713: conserved hypothetical protein containing exonuclease domain [K02342; EC 2.7.7.7]
Tcr_0529: DNA polymerase III, tau subunit [K02343; EC 2.7.7.7]
Tcr_0327: single-strand binding protein [K03111]
Tcr_1594: DNA mismatch repair protein MutS [K03555]
Tcr_1084: DNA mismatch repair protein MutL [K03572]
Tcr_1209: Exodeoxyribonuclease VII large subunit [K03601; EC 3.1.11.6]
Tcr_1208: conserved hypothetical protein [K03602; EC 3.1.11.6]
Tcr_0128: ATP-dependent DNA helicase UvrD [K03657; EC 5.6.2.4]
Tcr_1248: exonuclease RecJ [K07462; EC 3.1.-.-]

Name of this pathway: Mismatch repair - Hydrogenovibrio crunogenus
KEGG pathway tcx03430
Class: Genetic Information Processing > Replication and repair
